Organism: Asparagus officinalis
Source: MapMan bin assignment (PLAZA 5.0)

Genes assigned to this bin (33):
evm.TU.AsparagusV1_01.3572.V1.1, evm.TU.AsparagusV1_01.3515.V1.1, evm.TU.AsparagusV1_07.3081.V1.1, evm.TU.AsparagusV1_04.1442.V1.1, evm.TU.AsparagusV1_06.309.V1.1, evm.TU.AsparagusV1_07.828.V1.1, evm.TU.AsparagusV1_03.1623.V1.1, evm.TU.AsparagusV1_01.3080.V1.1, evm.TU.AsparagusV1_08.2393.V1.1, evm.TU.AsparagusV1_05.877.V1.1, evm.TU.AsparagusV1_05.1823.V1.1, evm.TU.AsparagusV1_01.1853.V1.1, evm.TU.AsparagusV1_04.938.V1.1, evm.TU.AsparagusV1_02.281.V1.1, evm.TU.AsparagusV1_08.2758.V1.1, evm.TU.AsparagusV1_08.138.V1.1, evm.TU.AsparagusV1_05.1852.V1.1, evm.TU.AsparagusV1_07.2313.V1.1, evm.TU.AsparagusV1_10.1900.V1.1, evm.TU.AsparagusV1_04.1746.V1.1, evm.TU.AsparagusV1_08.2515.V1.1, evm.TU.AsparagusV1_05.2141.V1.1, evm.TU.AsparagusV1_06.1240.V1.1, evm.TU.AsparagusV1_06.1057.V1.1, evm.TU.AsparagusV1_09.1226.V1.1,
evm.TU.AsparagusV1_10.69.V1.1, evm.TU.AsparagusV1_10.37.V1.1, evm.TU.AsparagusV1_03.7.V1.1, evm.TU.AsparagusV1_02.1982.V1.1, evm.TU.AsparagusV1_06.154.V1.1, evm.TU.AsparagusV1_01.1427.V1.1, evm.TU.AsparagusV1_01.763.V1.1, evm.TU.AsparagusV1_01.3516.V1.1

MapMan bin: RNA biosynthesis > transcriptional regulation > MYB  transcription factor superfamily > transcription factor (GARP)
Identifier: 15.5.2.3
Parent bin: RNA biosynthesis > transcriptional regulation > MYB  transcription factor superfamily
